Target: Gal3st2
Organism: Rattus norvegicus (translated from human by orthology)
Evidence: text mining, prediction, high-throughput screens or automatic expansion of pathway diagrams; not curated as such by hand
Identifier: A0A8I6A6R8

Text-mined or predicted regulation:
Transcription factors without a cited paper, each regulates transcription of Gal3st2: A0A8I5ZMQ8, Hnf4a, Tfap2c [PAZAR, DoRothEA confidence D]; Hhex [ReMap, DoRothEA confidence D]